Glycogen biosynthesis in Equus asinus

Class: Glycan biosynthesis. Proteins placed by automatic annotation (unreviewed entries).

Member: glycogen(starch) synthase (EC 2.4.1.11). Genes: GYS1 (A0A8C4L6T9), GYS2 (A0A8C4M1X9)
  [(1->4)-alpha-D-glucosyl](n) + UDP-alpha-D-glucose = [(1->4)-alpha-D-glucosyl](n+1) + UDP + H(+) [RHEA:18549]
Member: UTP--glucose-1-phosphate uridylyltransferase (EC 2.7.7.9). Genes: UGP2 (A0A8C4LF86)
  alpha-D-glucose 1-phosphate + UTP + H(+) = UDP-alpha-D-glucose + diphosphate [RHEA:19889]
